Glutathione metabolism in Puia dinghuensis

Class: Sulfur metabolism. Proteins placed by automatic annotation (unreviewed entries).

Member: gamma-glutamyltransferase (EC 2.3.2.2); glutathione gamma-glutamate hydrolase (EC 3.4.19.13). Genes: GCM10011511_10910 (A0A8J2XS52)
  an N-terminal (5-L-glutamyl)-[peptide] + an alpha-amino acid = 5-L-glutamyl amino acid + an N-terminal L-alpha-aminoacyl-[peptide] [RHEA:23904]
  an S-substituted glutathione + H2O = an S-substituted L-cysteinylglycine + L-glutamate [RHEA:59468]
  glutathione + H2O = L-cysteinylglycine + L-glutamate [RHEA:28807]
